seleno-amino acid biosynthesis (plants)

Organism: Panicum virgatum
Source: SwitchgrassCyc enzyme list, placed on PMN pathways by enzyme name (computationally predicted pathway/genome database)

Reactions in order:
1. L-serine + acetyl-CoA => O-acetyl-L-serine + coenzyme A (EC 2.3.1.30; SERINE-O-ACETTRAN-RXN)
   enzyme: serine acetyltransferase, encoded by Pavir.9NG768200, Pavir.5NG470700, Pavir.9KG639500, Pavir.3NG258080, Pavir.9KG578301, Pavir.3KG327700, Pavir.5KG468800, Pavir.5KG199707, Pavir.9NG660500, Pavir.4NG207911
2. O-acetyl-L-serine + hydrogen selenide => L-selenocysteine + acetate + H+ (EC 2.5.1.47; RXN-12726)
   no enzyme is linked to this step in the database
3. L-selenocysteine + O-phospho-L-homoserine => phosphate + L-selenocystathionine (EC 2.5.1; RXN-12728)
   no enzyme is linked to this step in the database
4. L-selenocystathionine + H2O => seleno-L-homocysteine + pyruvate + ammonium (EC 4.4.1.13; RXN-12729)
   no enzyme is linked to this step in the database
5. seleno-L-homocysteine + 5-methyltetrahydropteroyl tri-L-glutamate => L-selenomethionine + tetrahydropteroyl tri-L-glutamate (EC 2.1.1.14; RXN-12730)
   no enzyme is linked to this step in the database

Genes (10): Pavir.9NG768200, Pavir.5NG470700, Pavir.9KG639500, Pavir.3NG258080, Pavir.9KG578301, Pavir.3KG327700, Pavir.5KG468800, Pavir.5KG199707, Pavir.9NG660500, Pavir.4NG207911

Identifier: PWY-6936
Synonyms: Se-amino acid biosynthesis; L-selenocysteine and L-selenomethionine biosynthesis
Pathway class: Other Amino Acid Biosynthesis
Evidence in the reference record: computational

Summary (from the reference record of this pathway):
General Background Selenium is an essential micronutrient for animals and humans but has not yet been proven to be an essential micronutrient for land plants [PMID 11683552, 16307305]. There is evidence, however, of Chlamydomonas proteins that contains a selenocysteine residue suggesting that algal species might also require Se0 [PMID 17105189, 12110581]. The health requirement of Se0 for humans and animals can be met by crops and forage plants that contain selenocompounds. Helianthus annuus among the oilseed crops was shown to be a good source for this micronutrient [PMID 15012198]. In addition, there is evidence that certain seleno-compounds, including selenomethionine, have anti-carcinogenic properties [PMID 14748935]. Despite its importance as a micronutrient, higher concentrations of Se0 are toxic to humans, other animals, and plants largely because transporters and enzymes involved in sulfur and sulfo-compound metabolism can often erroneously substitute Se0 for sulfur and can misincorporate seleno-amino acids into proteins [PMID 21913064, 12753978, 16661781]. In general, plants take up both selenate and selenite from soil. A series of reduction steps converts selenate to selenide / hydrogen selenide and this is assimilated into the seleno-amino acids selenocysteine and selenomethionine [PMID 19309459]. In Se accumulator plants, these seleno-amino acids may be modified to create organic seleno-compounds for storage. Seasonal weeds like Silene gallica and Avena sterilis ludoviciana along with perennial weeds like Cirsium arvense employ this strategy and accumulate high amounts of Se0 [PMID 19800657]. Se accumulation can help to protect plants against attacks by prairie dogs, insects, and fungi (see refs in [PMID 21628258]). Other plants, like Arabidopsis thaliana col generate seleno-compounds as well, but rather than storing them, they transform them into less toxic volatile compounds such as dimethyl selenide (DMSe) that can then be released from the plants [PMID 10759525]. This process is also called phytovolatilization [PMID 19656903]. While these strategies directly benefit the plants that employ them, they can also be put to use for the phytoremediation of seleniferous soils that contain dangerously high amounts of Se0. Numerous insights into endogenous seleno-compound metabolism in plants have been gained through efforts to engineer plants that show improved selenium phytoremediation abilities [PMID 15005814, 19800657, 19893365, 17445958, 10759525]. About this pathway Selenocysteine formation likely parallels the cysteine biosynthetic pathway in plants, and may use many of the same enzymes.The first step in cysteine biosynthesis involes a serine acetyltransferase (SAT). While there is definite evidence of enzymes capable of producing O-acetyl-L-serine in Arabidopsis and many other plant species, these enzymes have not yet been explicitly linked to selenium metabolism in planta. In fact, when SAT activity is compared across different Astragalus species that accumulate vastly different levels of selenium, no correlation is detected [PMID 15941393]. Selenocysteine formation is likely to be catalyzed by O-acetyl-L-serine (thiol) lyase (OAS-TL) enzymes and selenocysteine production in the presence of O-acteyl-serine has been measured in a number of plants including including Pisum sativum (pea), clover, and several Astralagus species. This activity could be competitively inhibited by sulfur, and conversely, cysteine biosynthesis could be competetively inhibited by selenium, arguing that these reactions are catalyzed by the same enzymes. Direct evidence for OAS-TL-based production of selenocysteine has only been demonstrated in the bacteria Paracoccus denitrificans to date [PMID 14692], but it is likely that plant OAS-TLs catalyze this reaction, too. L-selenocystathionine production probably depends on the activity of the cystathionine synthase enzymes that play a comparable role in sulfate metabolism. Over-expression of an Arabidopsis CGS1 enzyme in Brassica juncea appears to increase flux through this pathway and leads to higher levels of volatile selenium compound production [PMID 14618405]. Evidence for activity of the next enzyme in the pathway, β-(seleno)cystathionine lyase can be detected in plant extracts from several species including selenium non-accumulators, such as spinach (see L-cystathione β-lyase / β L-selenocystathionase ), pea and Se accumulators, such as Astragalus bisulcatus. As seen for many other enzymes in this pathway, it is active with both the sulfur and selenium analogs. The final step toward selenomethionine biosynthesis could be catalyzed by at least three different types of enzymes if the proteins involved in methionine biosynthesis II also participate in selenomethionine (Se-Met) metabolism. For instance, E.coli has both cobalamin-dependent (2.1.1.13) and cobalamin-independent enzymes (2.1.1.14) that can catalyze the formation of Se-Met [PMID 11078203]. No cobalamin-independent candidates have been found in Arabidopsis. On the other hand, it does have three cobalamin-independent methionine synthases (see 2.1.14) which could also potentially accept selenohomocysteine, but their role in seleno-amino acid biosynthesis has not yet been tested [PMID 15024005]. These seleno-amino acids can be misincorporated during protein synthesis. To prevent this, selenium accumulating or hyperaccumulating plants typically transform them into non-coding seleno-amino acids, such as Se-methylselenocysteine or other related compounds. Non-accumulating plants employ a different strategy and further metabolize these seleno-amino acids into the production of volatile compounds that can be released into the atmosphere [PMID 16307305].
